One subsystem of AGORA2 Bifidobacterium pseudocatenulatum ERR2221142, a genome-scale metabolic model of Bifidobacterium pseudocatenulatum ERR2221142, version 2.01: 12 reactions and 10 genes.

- 5-Deoxyadenosine + H2O -> 5-deoxyribose + Adenine in the cytosol. 5-deoxyadenosine nuclosidase, no gene assigned.
- N(2)-acetyl-L-ornithine + 2-Oxoglutarate <-> 2-acetamido-5-oxopentanoate + L-glutamate in the cytosol. acetylornithine transaminase (EC 2.6.1.11), encoded by ERR2221142.contigs.RAST.CDS.812. MetaNetX MNXR30610.
- ATP + L-glutamate -> ADP + L-Glutamate 5-phosphate in the cytosol. glutamate 5-kinase (EC 2.7.2.11), encoded by ERR2221142.contigs.RAST.CDS.1398. MetaNetX MNXR32778.
- L-Glutamate 5-phosphate + H+ + NADPH <-> L-Glutamate 5-semialdehyde + NADP+ + phosphate in the cytosol. Glutamate-5-semialdehyde dehydrogenase, reversible (EC 1.2.1.41), encoded by ERR2221142.contigs.RAST.CDS.850. MetaNetX MNXR2454.
- N(2)-acetyl-L-ornithine + L-glutamate <-> N-acetyl-L-glutamate(2-) + Ornithine in the cytosol. ornithine transacetylase (EC 2.3.1.35), encoded by ERR2221142.contigs.RAST.CDS.810. MetaNetX MNXR32051.
- N-acetyl-L-glutamate(2-) + ATP -> N-acetyl-L-gamma-glutamyl phosphate(3-) + ADP in the cytosol. acetylglutamate kinase (EC 2.7.2.8), encoded by ERR2221142.contigs.RAST.CDS.811. MetaNetX MNXR382.
- S-Adenosyl-L-methionine + H+ -> S-Adenosylmethioninamine + CO2 in the cytosol. Adenosylmethionine Decarboxylase (EC 4.1.1.50), no gene assigned. Rhea 15984; KEGG R00178; MetaNetX MNXR95455.
- 2-Oxoglutarate + erythro-4-hydroxy-L-glutamate(1-) -> 4-hydroxy-2-oxoglutarate(2-) + L-glutamate in the cytosol. L-Erythro-4-Hydroxyglutamate:2-Oxoglutarate Aminotransferase (EC 2.6.1.1), encoded by ERR2221142.contigs.RAST.CDS.1346 or ERR2221142.contigs.RAST.CDS.1671 or ERR2221142.contigs.RAST.CDS.1399. MetaNetX MNXR33771.
- 5-Methylthioadenosine + H2O -> 5-Methylthio-D-ribose + Adenine in the cytosol. methylthioadenosine nucleosidase (EC 3.2.2.16), encoded by ERR2221142.contigs.RAST.CDS.1429 and ERR2221142.contigs.RAST.CDS.1429. MetaNetX MNXR3638.
- NADP+ + L-proline <-> 1-Pyrroline-5-carboxylate + 2 H+ + NADPH in the cytosol. L-ProlineNADP+ 5-oxidoreductase (EC 1.5.1.2), encoded by ERR2221142.contigs.RAST.CDS.1795. MetaNetX MNXR7299.
- NAD+ + L-proline -> 1-Pyrroline-5-carboxylate + 2 H+ + NADH in the cytosol. L-ProlineNAD+ 5-Oxidoreductase (EC 1.5.1.2, 1.5.99.8), encoded by ERR2221142.contigs.RAST.CDS.1795. Rhea 14108; KEGG R01248; MetaNetX MNXR102303.
- H2O + 2 H+ + Urea -> CO2 + 2 Ammonium in the cytosol. urease (EC 3.5.1.5), no gene assigned. MetaNetX MNXR84402.

Subsystem: Arginine and proline metabolism